ABCB7: predicted functional interactions
Reactome functional interaction network. Organism: Homo sapiens.

- ABCB7 has a predicted functional interaction (classifier score) with ABCB10 (0.89), ABCB8 (0.90).